5-phospho-alpha-D-ribose 1-diphosphate biosynthesis in Caballeronia ptereochthonis

Class: Metabolic intermediate biosynthesis. Proteins placed by automatic annotation (unreviewed entries).

Sub-pathway: 5-phospho-alpha-D-ribose 1-diphosphate from D-ribose 5-phosphate (route I)
Step 1 of 1: ribose-phosphate diphosphokinase (EC 2.7.6.1). Genes: prs (AWB83_04481, A0A158CM21)
  D-ribose 5-phosphate + ATP = 5-phospho-alpha-D-ribose 1-diphosphate + AMP + H(+) [RHEA:15609]

Sub-pathway: 5-phospho-alpha-D-ribose 1-diphosphate from D-ribose 5-phosphate (route II)
Step 3 of 3: ribose 1,5-bisphosphate phosphokinase (EC 2.7.4.23). Genes: phnN (AWB83_06906, A0A158EAK2)
  alpha-D-ribose 1,5-bisphosphate + ATP = 5-phospho-alpha-D-ribose 1-diphosphate + ADP [RHEA:20109]
